Propanoate metabolism in Firmicutes bacterium CAG:272 (metagenomic species pangenome msp_0447)
Subsystem of Gut microbiome atlas model msp_0447, a genome-scale metabolic model of Firmicutes bacterium CAG:272 (metagenomic species pangenome msp_0447). It holds 9 reactions.
The model file names no subsystems; reactions are grouped by the subsystem or pathway that their identifiers have in BiGG, VMH, KEGG or MetaCyc, so a group may be only a fragment of its pathway.

1. Malonyl-CoA:pyruvate carboxyltransferase, EC 2.1.3.1
   Pyruvate + Malonyl-CoA <=> Acetyl-CoA + Oxaloacetate  (cytosol)

2. 2-Hydroxybutyrate:NAD+ oxidoreductase, EC 1.1.1.27
   NADH + H+ + 2-Oxobutyrate => NAD + 2-Hydroxybutyrate  (cytosol)

3. Glycerone-phosphate phospho-lyase, EC 4.2.3.3
   Glycerone-phosphate => Phosphate + H+ + 2-Oxopropanal  (cytosol)

4. Propane-1,2-diol:NAD+ oxidoreductase, EC 1.1.1.77
   NADH + H+ + L-Lactaldehyde => NAD + 1,2-Propanediol  (cytosol)

5. Propane-1,3-diol:NAD+ 1-oxidoreductase, EC 1.1.1.202
   NADH + H+ + Propanal => NAD + Optal  (cytosol)

6. 2-Hydroxybutane-1,2,3-tricarboxylate hydro-lyase, EC 4.2.1.79
   2-Methylcitrate <=> H2O + cis-2-Methylaconitate  (cytosol)

7. Acetyl-CoA:formate C-acetyltransferase, EC 2.3.1.54
   CoA + 2-Oxobutyrate => Formate + Propionyl-CoA  (cytosol)

8. acetyl-CoA:phosphate acetyltransferase, EC 2.3.1.8
   Phosphate + H+ + Propionyl-CoA <=> CoA + Propionyl phosphate  (cytosol)

9. ATP:acetate phosphotransferase, EC 2.7.2.1, 2.7.2.15
   ADP + Propionyl phosphate => ATP + H+ + Propionate  (cytosol)